Pathway: Glyoxylate and dicarboxylate metabolism - Pseudoalteromonas issachenkonii
KEGG pathway pia00630
Organism: Pseudoalteromonas issachenkonii (Prokaryotes > Bacteria > other Gammaproteobacteria > Pseudoalteromonas)
Derived from the reference map by orthology, which does not show that the pathway is active here.
Only part of this genome's gene assignments is listed here.
Class: Metabolism > Carbohydrate metabolism

Reactions
Acetyl-CoA => Acetoacetyl-CoA. 2 Acetyl-CoA <=> CoA + Acetoacetyl-CoA (R00238, EC 2.3.1.9). Catalysed by acetyl-CoA C-acetyltransferase: PI2015_1451, PI2015_1516.
Glycine => Ammonia. Glycine + Tetrahydrofolate + NAD+ <=> 5,10-Methylenetetrahydrofolate + Ammonia + CO2 + NADH + H+ (R01221, EC 1.4.1.27). Catalysed by dihydrolipoyl dehydrogenase: PI2015_2243, PI2015_2640; glycine cleavage system T protein (aminomethyltransferase): PI2015_0559.
Citrate <=> cis-Aconitate. Citrate <=> cis-Aconitate + H2O (R01325, EC 4.2.1.3). Catalysed by aconitate hydratase 2 / 2-methylisocitrate dehydratase: PI2015_1276.
cis-Aconitate <=> Isocitrate. Isocitrate <=> cis-Aconitate + H2O (R01900, EC 4.2.1.3). Catalysed by aconitate hydratase 2 / 2-methylisocitrate dehydratase: PI2015_1276.
L-Glutamate => L-Glutamine. ATP + L-Glutamate + Ammonia <=> ADP + Orthophosphate + L-Glutamine (R00253, EC 6.3.1.2). Catalysed by glutamine synthetase: PI2015_0180.

Modules complete in this genome
Glyoxylate cycle (M00012)
